Lipid IV(A) biosynthesis in Cloacibacillus porcorum

Class: Glycolipid biosynthesis. Proteins placed by automatic annotation (unreviewed entries).

Sub-pathway: lipid IV(A) from (3R)-3-hydroxytetradecanoyl-[acyl-carrier-protein] and UDP-N-acetyl-alpha-D-glucosamine
Step 2 of 6: UDP-3-O-acyl-N-acetylglucosamine deacetylase (EC 3.5.1.108). Genes: lpxC (BED41_08245, A0A1B2I9K6)
  a UDP-3-O-[(3R)-3-hydroxyacyl]-N-acetyl-alpha-D-glucosamine + H2O = a UDP-3-O-[(3R)-3-hydroxyacyl]-alpha-D-glucosamine + acetate [RHEA:67816]
Step 6 of 6: tetraacyldisaccharide 4'-kinase (EC 2.7.1.130). Genes: lpxK (BED41_13255, A0A1B2I7M3)
  a lipid A disaccharide + ATP = a lipid IVA + ADP + H(+) [RHEA:67840]
